Cobalamine/B12 biosynthesis in Cupidesulfovibrio liaohensis KPS

Genome GCF_031326125.1 (Thermodesulfobacteriota); 18 of 24 orthologous groups present.

- CysG, Uroporphyrinogen-III C-methyltransferase (COG0007; EC 2.1.1.107): KPS_RS15985 (WP_309541137.1, 503 aa)
- CobF, Precorrin-2 methylase (COG2243; EC 2.1.1.130): KPS_RS08955 (WP_309542960.1, 255 aa)
- CobJ, Precorrin-3B methylase (COG1010; EC 2.1.1.131): KPS_RS14540 (WP_309540904.1, 263 aa)
- CobM, Precorrin-4 methylase (COG2875; EC 2.1.1.133;EC 2.1.1.271): KPS_RS07235 (WP_309542688.1, 305 aa)
- CobL, Precorrin-6B methylase 1 (COG2241; EC 2.1.1.132): KPS_RS07225 (WP_309542686.1, 474 aa)
- CobL, Precorrin-6B methylase 2 (COG2242; EC 2.1.1.132): KPS_RS07225 (WP_309542686.1, 474 aa)
- CobH, Precorrin-8X methylmutase CbiC/CobH (COG2082; EC 5.4.99.61): KPS_RS13100 (WP_309540658.1, 245 aa)
- CobB, Cobyrinic acid a,c-diamide synthase (COG1797; EC 6.3.5.9;EC6.3.5.11): KPS_RS09240 (WP_309543006.1, 530 aa), KPS_RS13105 (WP_309540659.1, 508 aa)
- CobT2, Cobalamin biosynthesis cobaltochelatase CobT subunit (COG4547; EC 6.6.1.2): KPS_RS04335 (WP_309542206.1, 531 aa), KPS_RS07770 (WP_309542780.1, 531 aa), KPS_RS12915 (WP_309540630.1, 526 aa), KPS_RS13655 (WP_309540751.1, 531 aa)
- BtuR, ATP:corrinoid adenosyltransferase (COG2109; EC 2.5.1.17): KPS_RS01505 (WP_309541742.1, 167 aa)
- CobQ, Cobyric acid synthase (COG1492; EC 6.3.5.10): KPS_RS16490 (WP_309541221.1, 548 aa)
- CbiB, Cobalamin biosynthesis protein CobD/CbiB (COG1270; EC 6.3.1.10): KPS_RS05125 (WP_309542354.1, 370 aa)
- CobU, Adenosyl cobinamide kinase/adenosyl cobinamide phosphate guanylyltransferase (COG2087; EC 2.7.7.62;EC 2.7.1.156): KPS_RS17465 (WP_309541380.1, 226 aa)
- CobS, Cobalamin synthase CobS (adenosylcobinamide-GDP ribazoletransferase) (COG0368; EC 2.7.8.26): KPS_RS08365 (WP_309542864.1, 251 aa)
- CbiK, Cobalamin biosynthesis protein CbiK, Co2+ chelatase (COG4822; EC 4.99.1.3): KPS_RS00825 (WP_309541636.1, 285 aa), KPS_RS08935 (WP_309542956.1, 324 aa)
- CbiG, Cobalt-precorrin 5A hydrolase (COG2073; EC 3.7.1.12): KPS_RS14545 (WP_309540905.1, 431 aa)
- CbiD, Cobalt-precorrin-5B methyltransferase (COG1903; EC 2.1.1.195): KPS_RS07220 (WP_309542685.1, 467 aa)
- CobT, NaMN:DMB phosphoribosyltransferase (COG2038; EC 2.4.2.21): KPS_RS11815 (WP_309540445.1, 359 aa)
Not found in this genome: CobK (COG2099), CobN (COG1429), PduO (COG2096), CobY (COG2266), SirB (COG2138), CbiZ (COG1865)
